One subsystem of Vibrio_splendidus_S51_bc46__testmultiplegenomes_RAST_fbamodel_SEED_model (TheMEMOLab/SalmonMicrobialGenomeAtlas_SMGA), a genome-scale metabolic model of Vibrio splendidus: 11 reactions and 10 genes.
The model file names no subsystems; reactions are grouped by the subsystem or pathway that their identifiers have in BiGG, VMH, KEGG or MetaCyc, so a group may be only a fragment of its pathway.

1. (S)-malate:NAD+ oxidoreductase, EC 1.1.1.299, 1.1.1.37
   NAD + L-Malate <=> NADH + Oxaloacetate + H+  (cytosol_0)
   Genes: Vibrio_splendidus_S51_bc46__testmultiplegenomes.RAST.CDS.368

2. acetyl CoA oxaloacetate C acetyltransferase thioester hydrolysing, EC 2.3.3.1, 2.3.3.16, 2.3.3.3
   H2O + Acetyl-CoA + Oxaloacetate => CoA + H+ + Citrate  (cytosol_0)
   Genes: Vibrio_splendidus_S51_bc46__testmultiplegenomes.RAST.CDS.2321

3. citrate hydro lyase cis aconitate forming, EC 4.2.1.3, 4.2.1.4
   Citrate <=> H2O + cis-Aconitate  (cytosol_0)
   Genes: Vibrio_splendidus_S51_bc46__testmultiplegenomes.RAST.CDS.2623

4. isocitrate hydro lyase cis aconitate forming, EC 4.2.1.3
   Isocitrate <=> H2O + cis-Aconitate  (cytosol_0)
   Genes: Vibrio_splendidus_S51_bc46__testmultiplegenomes.RAST.CDS.2623

5. Succinate:CoA ligase (ADP-forming), EC 6.2.1.5
   ATP + CoA + Succinate <=> ADP + Phosphate + Succinyl-CoA  (cytosol_0)
   Genes: Vibrio_splendidus_S51_bc46__testmultiplegenomes.RAST.CDS.2314 and Vibrio_splendidus_S51_bc46__testmultiplegenomes.RAST.CDS.2313

6. succinyl-CoA:enzyme N6-(dihydrolipoyl)lysine S-succinyltransferase, EC 2.3.1.61
   Succinyl-CoA + Dihydrolipoamide <=> CoA + S-Succinyldihydrolipoamide  (cytosol_0)
   Genes: Vibrio_splendidus_S51_bc46__testmultiplegenomes.RAST.CDS.2315

7. 3-Carboxy-1-hydroxypropyl-ThPP:lipoamde, EC 1.2.4.2
   Lipoamide + 3-Carboxy-1-hydroxypropyl-ThPP <=> TPP + S-Succinyldihydrolipoamide  (cytosol_0)
   Genes: Vibrio_splendidus_S51_bc46__testmultiplegenomes.RAST.CDS.2316

8. 2-Oxoglutarate:Thiamin diphosphate 2-oxidoreductase(decarboxylating, EC 1.2.4.2
   2-Oxoglutarate + TPP + H+ => CO2 + 3-Carboxy-1-hydroxypropyl-ThPP  (cytosol_0)
   Genes: Vibrio_splendidus_S51_bc46__testmultiplegenomes.RAST.CDS.2316

9. S malate hydro lyase fumarate forming, EC 4.2.1.2
   L-Malate <=> H2O + Fumarate  (cytosol_0)
   Genes: Vibrio_splendidus_S51_bc46__testmultiplegenomes.RAST.CDS.2986 or Vibrio_splendidus_S51_bc46__testmultiplegenomes.RAST.CDS.1254

10. Isocitrate:NADP+ oxidoreductase (decarboxylating), EC 1.1.1.42
   NADP + Isocitrate <=> NADPH + H+ + Oxalosuccinate  (cytosol_0)
   Genes: Vibrio_splendidus_S51_bc46__testmultiplegenomes.RAST.CDS.2108

11. oxalosuccinate carboxy lyase 2 oxoglutarate forming, EC 1.1.1.42, 4.1.1.-
   H+ + Oxalosuccinate => CO2 + 2-Oxoglutarate  (cytosol_0)
   Genes: Vibrio_splendidus_S51_bc46__testmultiplegenomes.RAST.CDS.2108

Subsystem: Citrate cycle (TCA cycle)